One subsystem of Gut microbiome atlas model msp_0994, a genome-scale metabolic model of Selenomonadaceae bacterium UBA2829 (metagenomic species pangenome msp_0994): 13 reactions.
The model file names no subsystems; reactions are grouped by the subsystem or pathway that their identifiers have in BiGG, VMH, KEGG or MetaCyc, so a group may be only a fragment of its pathway.

- H2O + Chitobiose => 2 N-Acetyl-D-glucosamine in the cytosol. Hexosaminidase (EC 3.2.1.52), no gene assigned.
- ATP + GLUM => ADP + D-Glucosamine phosphate in the cytosol. ATP:D-glucosamine phosphotransferase (EC 2.7.1.1, 2.7.1.8), no gene assigned.
- D-Glucosamine1-phosphate <=> D-Glucosamine phosphate in the cytosol. D-Glucosamine 1-phosphate 1,6-phosphomutase (EC 5.4.2.10, 5.4.2.2), no gene assigned.
- Acetyl-CoA + D-Glucosamine1-phosphate => CoA + H+ + N-Acetyl-D-glucosamine1-phosphate in the cytosol. Acetyl-CoA:D-glucosamine-1-phosphate N-acetyltransferase (EC 2.3.1.157, 2.3.1.4), no gene assigned.
- UTP + N-Acetyl-D-glucosamine1-phosphate <=> PPi + UDP-N-acetylglucosamine in the cytosol. UTP:N-acetyl-alpha-D-glucosamine-1-phosphate uridylyltransferase (EC 2.7.7.23), no gene assigned.
- UDP-N-acetylglucosamine <=> UDP-N-acetyl-D-mannosamine in the cytosol. UDP-N-acetyl-D-glucosamine 2-epimerase (EC 5.1.3.14), no gene assigned.
- H2O + UDP-N-acetyl-D-mannosamine => UDP + N-Acetyl-D-mannosamine in the cytosol. rxn01953 (EC 3.1.4.-, 5.1.3.14), no gene assigned.
- UDP-N-acetylglucosamine + Phosphoenolpyruvate <=> Phosphate + H+ + UDP-N-acetylglucosamine enolpyruvate in the cytosol. Phosphoenolpyruvate:UDP-N-acetyl-D-glucosamine (EC 2.5.1.7), no gene assigned.
- NADH + H+ + UDP-N-acetylglucosamine enolpyruvate => NAD + UDP-MurNAc in the cytosol. UDP-N-acetylmuramate:NADP+ oxidoreductase (EC 1.1.1.158), no gene assigned.
- NADPH + H+ + UDP-N-acetylglucosamine enolpyruvate => NADP + UDP-MurNAc in the cytosol. UDP-N-acetylmuramate:NADP+ oxidoreductase (EC 1.1.1.158), no gene assigned.
- Undecaprenylphosphate + UDP-L-Ara4FN <=> UDP + Undecaprenyl phosphate alpha-L-Ara4FN in the cytosol. rxn07476 (EC 2.7.8.-), no gene assigned.
- N-Acetylmuramate + Protein N-pros-phosphohistidine <=> Protein histidine + MurNAc 6-phosphate in the cytosol. Protein-N(pai)-phosphohistidine:sugar N(pai)-phosphotransferase (EC 2.7.1.69), no gene assigned.
- H2O + MurNAc 6-phosphate => D-Lactate + N-Acetyl-D-glucosamine 6-phosphate in the cytosol. N-acetylmuramate 6-phosphate hydrolase (EC 4.2.1.126), no gene assigned.

Subsystem: Amino sugar and nucleotide sugar metabolism